One subsystem of AGORA2 Edwardsiella tarda 080813, a genome-scale metabolic model of Edwardsiella tarda 080813, version 2.01: 27 reactions and 24 genes.

- (R)-2,3-Dihydroxy-3-methylbutanoate => 3-methyl-2-oxobutanoate + H2O in the cytosol. dihydroxy-acid dehydratase (2,3-dihydroxy-3-methylbutanoate) (EC 4.2.1.9), encoded by 667120.5.113.peg or 667120.5.3929.peg. MetaNetX MNXR68691.
- 3-Carboxy-3-hydroxy-4-methylpentanoate + CoA + H+ <=> 3-methyl-2-oxobutanoate + Acetyl-CoA + H2O in the cytosol. 3-methyl-2-oxobutanoate synthase (EC 2.3.3.13, 4.1.3.12), encoded by 667120.5.1775.peg. MetaNetX MNXR3135.
- 2-Oxoglutarate + L-valine <=> 3-methyl-2-oxobutanoate + L-glutamate in the cytosol. Valine Transaminase (EC 2.6.1.42, 2.6.1.6), encoded by 667120.5.3928_18.peg. KEGG R01214; MetaNetX MNXR96230.
- Pyruvate + L-valine <=> 3-methyl-2-oxobutanoate + L-alanine in the cytosol. Valine-pyruvate aminotransferase, reversible (EC 2.6.1.66), encoded by 667120.5.3870.peg. MetaNetX MNXR5342.
- 2-Oxoglutarate + L-isoleucine <=> 3-methyl-2-oxopentanoate + L-glutamate in the cytosol. Isoleucine Transaminase (EC 2.6.1.42), encoded by 667120.5.3928_18.peg. Rhea 24804; KEGG R02199; MetaNetX MNXR96228.
- 3-methyl-2-oxopentanoate + CoA + NAD+ => 2-methylbutanoyl-CoA(4-) + CO2 + NADH in the cytosol. 2-oxoisovalerate dehydrogenase (acylating; 3-methyl-2-oxopentanoate) (EC 1.2.1.25), no gene assigned. MetaNetX MNXR79602.
- 2-Oxoglutarate + L-leucine <=> 4-methyl-2-oxopentanoate + L-glutamate in the cytosol. Leucine Transaminase (EC 2.6.1.42, 2.6.1.6, 2.6.1.67), encoded by 667120.5.3928_18.peg. Rhea 18324; KEGG R01090; MetaNetX MNXR96229.
- 4-methyl-2-oxopentanoate + CoA + NAD+ <=> CO2 + Isovaleryl-CoA + NADH in the cytosol. 2-oxoisovalerate dehydrogenase (acylating; 4-methyl-2-oxopentaoate) (EC 1.2.1.25), no gene assigned. MetaNetX MNXR3955.
- D-erythro-3-Methylmalate + NAD+ => 2-Oxobutanoate + CO2 + NADH in the cytosol. (2R,3S)-3-methylmalate:NAD+ oxidoreductase, encoded by 667120.5.1774.peg.
- 2-Oxobutanoate + Hydroxy ethyl Thiamin diphosphate <=> (S)-2-Aceto-2-hydroxybutanoate + Thiamine diphosphate in the cytosol. (S)-2-Aceto-2-hydroxybutanoate pyruvate-lyase (carboxylating) (EC 2.2.1.6), encoded by 667120.5.1779_6.peg or 667120.5.1780_7.peg or 667120.5.3926_6.peg or 667120.5.3927_7.peg. MetaNetX MNXR79679.
- (S)-2-Aceto-2-hydroxybutanoate <=> (R)-3-Hydroxy-3-methyl-2-oxopentanoate in the cytosol. (S)-2-Aceto-2-hydroxybutanoate isomerase (EC 1.1.1.86, 5.4.99.3), encoded by ilvC [ETEE_RS08300]. MetaNetX MNXR76597.
- (R)-2,3-Dihydroxy-3-methylpentanoate + NADP+ <=> (R)-3-Hydroxy-3-methyl-2-oxopentanoate + H+ + NADPH in the cytosol. (R)-2,3-Dihydroxy-3-methylpentanoate:NADP+ oxidoreductase (EC 1.1.1.86), encoded by ilvC [ETEE_RS08300]. MetaNetX MNXR83171.
- (S)-2-Aceto-2-hydroxybutanoate + H+ + NADPH <=> (R)-2,3-Dihydroxy-3-methylpentanoate + NADP+ in the cytosol. ketol-acid reductoisomerase (2-Acetolactate) (EC 1.1.1.86), encoded by 667120.5.3933.peg.
- (R)-2,3-Dihydroxy-3-methylpentanoate => 3-methyl-2-oxopentanoate + H2O in the cytosol. Dihydroxy-acid dehydratase (2,3-dihydroxy-3-methylpentanoate) (EC 4.2.1.9), encoded by 667120.5.113.peg or 667120.5.3929.peg. MetaNetX MNXR79704.
- H+ + Pyruvate + Thiamine diphosphate => CO2 + Hydroxy ethyl Thiamin diphosphate in the cytosol. pyruvatethiamin diphosphate acetaldehydetransferase (EC 2.2.1.6), encoded by ETEE_RS17975 or ((ilvI [ETEE_RS10900] or ilvG [ETEE_RS08270]) and (ilvM [ETEE_RS08275] or ilvN [ETEE_RS10905])) or aceE [ETEE_RS11070]. MetaNetX MNXR73600.
- (S)-2-Acetolactate + Thiamine diphosphate <=> Hydroxy ethyl Thiamin diphosphate + Pyruvate in the cytosol. 2-Acetolactate pyruvate-lyase (carboxylating) (EC 2.2.1.6), encoded by 667120.5.1779_6.peg or 667120.5.1780_7.peg or 667120.5.3926_6.peg or 667120.5.3927_7.peg. MetaNetX MNXR70454.
- S-Acetyldihydrolipoamide + Thiamine diphosphate => Hydroxy ethyl Thiamin diphosphate + lipoamide in the cytosol. Lipoamide synthase (EC 1.2.4.1), encoded by aceE [ETEE_RS11070]. MetaNetX MNXR79609.
- 3-Carboxy-2-hydroxy-4-methylpentanoate + NAD+ <=> 3-Carboxy-4-methyl-2-oxopentanoate + H+ + NADH in the cytosol. 3-isopropylmalate dehydrogenase (EC 1.1.1.85), encoded by 667120.5.1774.peg. MetaNetX MNXR3132.
- 3-Carboxy-4-methyl-2-oxopentanoate + H+ => 4-methyl-2-oxopentanoate + CO2 in the cytosol. 2-Oxo-4-methyl-3-carboxypentanoate decarboxylation (EC 1.1.1.85), no gene assigned. MetaNetX MNXR3962.
- 3-Carboxy-2-hydroxy-4-methylpentanoate <=> 2-Isopropylmaleate + H2O in the cytosol. 3-isopropylmalate dehydratase (EC 4.2.1.33), encoded by 667120.5.1772_16.peg or 667120.5.1773_15.peg or 667120.5.528_16.peg or 667120.5.529_15.peg. MetaNetX MNXR3134.
- 2-Isopropylmaleate + H2O <=> 3-Carboxy-3-hydroxy-4-methylpentanoate in the cytosol. 2-isopropylmalate hydratase (EC 4.2.1.33), encoded by 667120.5.1772_16.peg or 667120.5.1773_15.peg or 667120.5.528_16.peg or 667120.5.529_15.peg. MetaNetX MNXR3133.
- (R)-2,3-Dihydroxy-3-methylbutanoate + NADP+ <=> (S)-2-Acetolactate + H+ + NADPH in the cytosol. ketol-acid reductoisomerase (2,3-dihydroxy-3-methylbutanoate) (EC 1.1.1.86), encoded by 667120.5.3933.peg. MetaNetX MNXR69294.
- (S)-2-Acetolactate <=> 2-Oxo-3-hydroxyisovalerate in the cytosol. (S)-2-Acetolactate isomerase (EC 5.4.99.3, 1.1.1.86), encoded by 667120.5.3933.peg. MetaNetX MNXR74397.
- (R)-2,3-Dihydroxy-3-methylbutanoate + NADP+ <=> 2-Oxo-3-hydroxyisovalerate + H+ + NADPH in the cytosol. ketol-acid reductoisomerase (2,3-dihydroxy-3-methylbutanoate) (EC 1.1.1.86), encoded by 667120.5.3933.peg. MetaNetX MNXR74267.
- 2-methylacetoacetyl-CoA(4-) + CoA => Acetyl-CoA + Propanoyl-CoA in the cytosol. 2-Methylacetyl-CoA thiolase (EC 2.3.1.16), encoded by ETEE_RS18295. MetaNetX MNXR342.
- 2-methyl-3-oxopropanoate + CoA + NAD+ => CO2 + NADH + Propanoyl-CoA in the cytosol. methylmalonate-semialdehyde dehydrogenase (EC 1.2.1.27), encoded by ETEE_RS16665. MetaNetX MNXR3609.
- CoA + 3-oxopropanoate + NAD+ => Acetyl-CoA + CO2 + NADH in the cytosol. methylmalonate-semialdehyde dehydrogenase (malonic semialdehyde) (EC 1.2.1.27), encoded by ETEE_RS16665. MetaNetX MNXR3607.

Genes: ilvC, 667120.5.1775.peg, 667120.5.1779_6.peg, 667120.5.1780_7.peg, 667120.5.3926_6.peg, 667120.5.3927_7.peg, ETEE_RS17975, ilvI, ilvG, ilvM, ilvN, aceE, 667120.5.3933.peg, 667120.5.113.peg, 667120.5.3929.peg, 667120.5.3928_18.peg, 667120.5.1774.peg, 667120.5.1772_16.peg, 667120.5.1773_15.peg, 667120.5.528_16.peg, 667120.5.529_15.peg, ETEE_RS18295, ETEE_RS16665, 667120.5.3870.peg

Subsystem: Valine, leucine, and isoleucine metabolism